# Valine, leucine and isoleucine degradation - Nitrogeniibacter mangrovi
KEGG pathway azq00280
Organism: Nitrogeniibacter mangrovi (Prokaryotes > Bacteria > Betaproteobacteria > Nitrogeniibacter)
Projected from a reference pathway through KEGG orthologs, so not all of it need apply to this organism.
Class: Metabolism > Amino acid metabolism

## Leucine degradation, leucine => acetoacetate + acetyl-CoA (module M00036, partly present)
(1) L-Leucine <=> 4-Methyl-2-oxopentanoate. L-Leucine + 2-Oxoglutarate <=> 4-Methyl-2-oxopentanoate + L-Glutamate (R01090, EC 2.6.1.42). Catalysed by branched-chain amino acid aminotransferase: G3580_00205, G3580_12200.
(2) 4-Methyl-2-oxopentanoate + Enzyme N6-(lipoyl)lysine => [Dihydrolipoyllysine-residue (2-methylpropanoyl)transferase] S-(3-methylbutanoyl)dihydrolipoyllysine. Reaction R07601 then R07602. No gene is listed for this step.
(3) [Dihydrolipoyllysine-residue (2-methylpropanoyl)transferase] S-(3-methylbutanoyl)dihydrolipoyllysine => 3-Methylbutanoyl-CoA + Enzyme N6-(dihydrolipoyl)lysine. Reaction R04097. No gene is listed for this step.
(4) Enzyme N6-(dihydrolipoyl)lysine => Enzyme N6-(lipoyl)lysine. Enzyme N6-(dihydrolipoyl)lysine + NAD+ <=> Enzyme N6-(lipoyl)lysine + NADH + H+ (R07618, EC 1.8.1.4). Catalysed by dihydrolipoyl dehydrogenase: lpdA (G3580_04405), lpdA (G3580_08825), lpdA (G3580_13780).
(5) From the product of step 3: 3-Methylbutanoyl-CoA => 3-Methylcrotonyl-CoA. 3-Methylbutanoyl-CoA + FAD <=> 3-Methylcrotonyl-CoA + FADH2 (R04095, EC 1.3.8.4). Catalysed by isovaleryl-CoA dehydrogenase: G3580_02260.
(6) 3-Methylcrotonyl-CoA => 3-Methylglutaconyl-CoA. ATP + 3-Methylcrotonyl-CoA + HCO3- <=> ADP + Orthophosphate + 3-Methylglutaconyl-CoA (R04138, EC 6.4.1.4). Catalysed by 3-methylcrotonyl-CoA carboxylase alpha subunit: G3580_02310; 3-methylcrotonyl-CoA carboxylase beta subunit: G3580_02295.
(7) 3-Methylglutaconyl-CoA <=> (S)-3-Hydroxy-3-methylglutaryl-CoA. (S)-3-Hydroxy-3-methylglutaryl-CoA <=> 3-Methylglutaconyl-CoA + H2O (R02085, EC 4.2.1.18). Catalysed by methylglutaconyl-CoA hydratase: G3580_02305.
(8) (S)-3-Hydroxy-3-methylglutaryl-CoA => Acetoacetate. (S)-3-Hydroxy-3-methylglutaryl-CoA <=> Acetyl-CoA + Acetoacetate (R01360, EC 4.1.3.4). Catalysed by hydroxymethylglutaryl-CoA lyase: G3580_02320.

## Propanoyl-CoA metabolism, propanoyl-CoA => succinyl-CoA (module M00741, partly present)
(1) Propanoyl-CoA => (S)-Methylmalonyl-CoA. ATP + Propanoyl-CoA + HCO3- <=> ADP + Orthophosphate + (S)-Methylmalonyl-CoA (R01859, EC 6.4.1.3). Catalysed by propionyl-CoA carboxylase alpha subunit: accC (G3580_17000); propionyl-CoA carboxylase beta subunit: G3580_17005.
(2) (S)-Methylmalonyl-CoA <=> (R)-Methylmalonyl-CoA. Reaction R02765. No gene is listed for this step.
(3) (R)-Methylmalonyl-CoA <=> Succinyl-CoA (R00833, EC 5.4.99.2). Catalysed by methylmalonyl-CoA mutase: scpA (G3580_17015).

## Further reactions
  (S)-2-Methylbutanoyl-CoA => 2-Methylbut-2-enoyl-CoA. (S)-2-Methylbutanoyl-CoA + Acceptor <=> 2-Methylbut-2-enoyl-CoA + Reduced acceptor (R03172, EC 1.3.8.1). Catalysed by butyryl-CoA dehydrogenase: G3580_02275.
  2-Methylbut-2-enoyl-CoA => (2S,3S)-3-Hydroxy-2-methylbutanoyl-CoA. (2S,3S)-3-Hydroxy-2-methylbutanoyl-CoA <=> 2-Methylbut-2-enoyl-CoA + H2O (R04204, EC 4.2.1.17). Catalysed by enoyl-CoA hydratase: G3580_14945; 3-hydroxyacyl-CoA dehydrogenase / enoyl-CoA hydratase / 3-hydroxybutyryl-CoA epimerase: G3580_03215.
  (2S,3S)-3-Hydroxy-2-methylbutanoyl-CoA <=> 2-Methylacetoacetyl-CoA. (2S,3S)-3-Hydroxy-2-methylbutanoyl-CoA + NAD+ <=> 2-Methylacetoacetyl-CoA + NADH + H+ (R04203, EC 1.1.1.35). Catalysed by 3-hydroxyacyl-CoA dehydrogenase / enoyl-CoA hydratase / 3-hydroxybutyryl-CoA epimerase: G3580_03215.
  2-Methylacetoacetyl-CoA => Propanoyl-CoA + Acetyl-CoA. Propanoyl-CoA + Acetyl-CoA <=> CoA + 2-Methylacetoacetyl-CoA (R00927, EC 2.3.1.16). Catalysed by acetyl-CoA acyltransferase: G3580_03235.
  Acetyl-CoA <=> Acetoacetyl-CoA. 2 Acetyl-CoA <=> CoA + Acetoacetyl-CoA (R00238, EC 2.3.1.16, 2.3.1.9). Catalysed by acetyl-CoA C-acetyltransferase: G3580_01355, G3580_02270, G3580_03205, G3580_11615; acetyl-CoA acyltransferase: G3580_03235.
  2-Methylpropanoyl-CoA => 2-Methylprop-2-enoyl-CoA. 2-Methylpropanoyl-CoA + Acceptor <=> 2-Methylprop-2-enoyl-CoA + Reduced acceptor (R02661, EC 1.3.8.1). Catalysed by butyryl-CoA dehydrogenase: G3580_02275.
  2-Methylprop-2-enoyl-CoA => (S)-3-Hydroxyisobutyryl-CoA. 2-Methylprop-2-enoyl-CoA + H2O <=> (S)-3-Hydroxyisobutyryl-CoA (R04224, EC 4.2.1.17). Catalysed by enoyl-CoA hydratase: G3580_14945; 3-hydroxyacyl-CoA dehydrogenase / enoyl-CoA hydratase / 3-hydroxybutyryl-CoA epimerase: G3580_03215.
  (S)-Methylmalonate semialdehyde => Methylmalonate. (S)-Methylmalonate semialdehyde + NAD+ + H2O <=> Methylmalonate + NADH + H+ (R03869, EC 1.2.1.3). Catalysed by aldehyde dehydrogenase (NAD+): G3580_12775.
  3-Methylcrotonyl-CoA <=> 3-Hydroxyisovaleryl-CoA. 3-Hydroxyisovaleryl-CoA <=> 3-Methylcrotonyl-CoA + H2O (R04137, EC 4.2.1.17). Catalysed by enoyl-CoA hydratase: G3580_14945; 3-hydroxyacyl-CoA dehydrogenase / enoyl-CoA hydratase / 3-hydroxybutyryl-CoA epimerase: G3580_03215.
  Acetoacetate <=> Acetoacetyl-CoA. Succinyl-CoA + Acetoacetate <=> Succinate + Acetoacetyl-CoA (R00410, EC 2.8.3.5). Catalysed by 3-oxoacid CoA-transferase subunit A: G3580_01370; 3-oxoacid CoA-transferase subunit B: G3580_01365.
  Acetoacetate => Acetoacetyl-CoA. ATP + Acetoacetate + CoA <=> AMP + Diphosphate + Acetoacetyl-CoA (R01357, EC 6.2.1.16). Catalysed by acetoacetyl-CoA synthetase: G3580_09620.
  L-Valine <=> 3-Methyl-2-oxobutanoic acid. L-Valine + 2-Oxoglutarate <=> 3-Methyl-2-oxobutanoic acid + L-Glutamate (R01214, EC 2.6.1.42). Catalysed by branched-chain amino acid aminotransferase: G3580_00205, G3580_12200.
  2-Methyl-3-oxopropanoate => Propanoyl-CoA. 2-Methyl-3-oxopropanoate + CoA + NAD+ <=> Propanoyl-CoA + CO2 + NADH + H+ (R00922, EC 1.2.1.27). Catalysed by malonate-semialdehyde dehydrogenase (acetylating) / methylmalonate-semialdehyde dehydrogenase: G3580_02415, G3580_06715.
  L-Isoleucine <=> (S)-3-Methyl-2-oxopentanoic acid. L-Isoleucine + 2-Oxoglutarate <=> (S)-3-Methyl-2-oxopentanoic acid + L-Glutamate (R02199, EC 2.6.1.42). Catalysed by branched-chain amino acid aminotransferase: G3580_00205, G3580_12200.
